A KEGG organism pathway
Organism: Micromonospora cathayae (Prokaryotes > Bacteria > Actinomycetota > Micromonospora)
Derived from the reference map by orthology, which does not show that the pathway is active here.
Only part of this genome's gene assignments is listed here.

## Genes
  rplA (PVK37_02610): large subunit ribosomal protein L1 [K02863]
  rplJ (PVK37_02595): large subunit ribosomal protein L10 [K02864]
  rplK (PVK37_02615): large subunit ribosomal protein L11 [K02867]
  rplN (PVK37_02490): large subunit ribosomal protein L14 [K02874]
  rplO (PVK37_02445): large subunit ribosomal protein L15 [K02876]
  rplP (PVK37_02505): large subunit ribosomal protein L16 [K02878]
  rplQ (PVK37_02390): large subunit ribosomal protein L17 [K02879]
  rplR (PVK37_02460): large subunit ribosomal protein L18 [K02881]
  rplT (PVK37_17860): large subunit ribosomal protein L20 [K02887]
  rplU (PVK37_31190): large subunit ribosomal protein L21 [K02888]
  rplV (PVK37_02515): large subunit ribosomal protein L22 [K02890]
  rplW (PVK37_02530): large subunit ribosomal protein L23 [K02892]
  rplX (PVK37_02485): large subunit ribosomal protein L24 [K02895]
  PVK37_10265: 50S ribosomal protein L25/general stress protein Ctc [K02897]
  rpmA (PVK37_31185): large subunit ribosomal protein L27 [K02899]
  rpmB (PVK37_13865): large subunit ribosomal protein L28 [K02902]
  rpmC (PVK37_02500): large subunit ribosomal protein L29 [K02904]
  rplC (PVK37_02540): large subunit ribosomal protein L3 [K02906]
  rpmD (PVK37_02450): large subunit ribosomal protein L30 [K02907]
  rpmE (PVK37_00670): large subunit ribosomal protein L31 [K02909]
  rpmF (PVK37_13905): large subunit ribosomal protein L32 [K02911]
  rpmG (PVK37_02645): large subunit ribosomal protein L33 [K02913]
  rpmH (PVK37_06275): large subunit ribosomal protein L34 [K02914]
  rpmI (PVK37_17855): large subunit ribosomal protein L35 [K02916]
  rpmJ (PVK37_02415): large subunit ribosomal protein L36 [K02919]
  rplE (PVK37_02480): large subunit ribosomal protein L5 [K02931]
  rplL (PVK37_02590): large subunit ribosomal protein L7/L12 [K02935]
  rplI (PVK37_06030): large subunit ribosomal protein L9 [K02939]
  rpsA (PVK37_27975): small subunit ribosomal protein S1 [K02945]
  rpsK (PVK37_02405): small subunit ribosomal protein S11 [K02948]
  rpsL (PVK37_02565): small subunit ribosomal protein S12 [K02950]
  rpsM (PVK37_02410): small subunit ribosomal protein S13 [K02952]
  rpsO (PVK37_14470): small subunit ribosomal protein S15 [K02956]
  rpsP (PVK37_14030): small subunit ribosomal protein S16 [K02959]
  rpsQ (PVK37_02495): small subunit ribosomal protein S17 [K02961]
  rpsR (PVK37_06035): small subunit ribosomal protein S18 [K02963]
  rpsS (PVK37_02520): small subunit ribosomal protein S19 [K02965]
  rpsB (PVK37_14135): small subunit ribosomal protein S2 [K02967]
  rpsC (PVK37_02510): small subunit ribosomal protein S3 [K02982]
  rpsD (PVK37_02400): small subunit ribosomal protein S4 [K02986]
  rpsE (PVK37_02455): small subunit ribosomal protein S5 [K02988]
  rpsF (PVK37_06045): small subunit ribosomal protein S6 [K02990]
  rpsG (PVK37_02560): small subunit ribosomal protein S7 [K02992]
  rpsH (PVK37_02470): small subunit ribosomal protein S8 [K02994]
  rpsI (PVK37_02215): small subunit ribosomal protein S9 [K02996]

This pathway is Ribosome - Micromonospora cathayae.
KEGG pathway mcay03010
Class: Genetic Information Processing > Translation
